# beta-Lactam resistance - Polaribacter vadi
KEGG pathway pob01501
Organism: Polaribacter vadi (Prokaryotes > Bacteria > Bacteroidota > Polaribacter)
The steps and any description are KEGG's general ones. This genome's genes are matched to them by orthology.
Class: Human Diseases > Drug resistance: antimicrobial

The beta-lactam antibiotics are the most widely used group of antibiotics, which exert their effect by interfering with the structural crosslinking of peptidoglycans in bacterial cell walls. Over the past decades, a rapid increase in the number of beta-lactam-resistant clinical isolates is observed. Bacterial resistance to beta-lactam antibiotics can be achieved by any of the following strategies: producing inactivating enzymes called beta-lactamases, altering the beta-lactam targets of penicillin-binding proteins (PBPs), reducing transport of beta-lactams into the periplasmic space via changes in porins, and using the mechanisms for exclusion of beta-lactams by way of efflux pumps. Resistance may result from intrinsic properties of organisms, through gene mutations, and through plasmid- and transposon-specified genes.

Interactions and regulation (reference wiring, genes placed by orthology):
  LPB03_05425 [nagZ] indirectly inhibits LPB03_07285 [blaI]/LPB03_07750 [blaI].
  beta-Lactam antibiotics inhibits LPB03_08685 [mrcA]/LPB03_13045 [mrcA], LPB03_13675 [mrdA], LPB03_14600 [ftsI] and the complex of LPB03_08520 [acrB]/LPB03_09180 [acrB]/LPB03_10930 [acrB] + LPB03_08525 [acrA]/LPB03_09175 [acrA]/LPB03_10935 [acrA] + LPB03_04540 [tolC] group (LPB03_04540 [tolC], LPB03_07905 [tolC], LPB03_08530 [tolC], LPB03_08565 [tolC], LPB03_11120 [tolC], LPB03_09185 [oprM], LPB03_10925 [oprM]).
  beta-Lactam antibiotics activates LPB03_07280 [blaR1]/LPB03_07755 [blaR1].
  LPB03_07280 [blaR1]/LPB03_07755 [blaR1] inhibits LPB03_07285 [blaI]/LPB03_07750 [blaI].

Genes:
  LPB03_05425: beta-N-acetylglucosaminidase [K01207; EC 3.2.1.52]
  LPB03_07280: BlaR1 peptidase M56 [K02172]
  LPB03_07755: hypothetical protein [K02172]
  LPB03_07285: CopY family transcriptional repressor [K02171]
  LPB03_07750: penicillinase repressor [K02171]
  LPB03_08525: efflux transporter periplasmic adaptor subunit [K03585]
  LPB03_09175: efflux transporter periplasmic adaptor subunit [K03585]
  LPB03_10935: efflux transporter periplasmic adaptor subunit [K03585]
  LPB03_08520: multidrug transporter AcrB [K18138]
  LPB03_09180: multidrug transporter AcrB [K18138]
  LPB03_10930: multidrug transporter AcrB [K18138]
  LPB03_09185: RND transporter [K18139]
  LPB03_10925: hypothetical protein [K18139]
  LPB03_04540: transporter [K12340]
  LPB03_07905: transporter [K12340]
  LPB03_08530: transporter [K12340]
  LPB03_08565: transporter [K12340]
  LPB03_11120: transporter [K12340]
  LPB03_08685: peptidoglycan glycosyltransferase [K05366; EC 2.4.99.28, 3.4.16.4]
  LPB03_13045: penicillin-binding protein [K05366; EC 2.4.99.28, 3.4.16.4]
  LPB03_13675: penicillin-binding protein 2 [K05515; EC 3.4.16.4]
  LPB03_14600: penicillin-binding protein [K03587; EC 3.4.16.4]
